Biosynthesis of various plant secondary metabolites - Cyanidioschyzon merolae
KEGG pathway cme00999
Organism: Cyanidioschyzon merolae (Eukaryotes > Plants > Red algae > Bangiophyceae)
Projected from a reference pathway through KEGG orthologs, so not all of it need apply to this organism.
Class: Metabolism > Biosynthesis of other secondary metabolites

## Reactions
L-Methionine => S-Adenosyl-L-methionine. Orthophosphate + Diphosphate + S-Adenosyl-L-methionine <=> ATP + L-Methionine + H2O (R00177, EC 2.5.1.6). Catalysed by S-adenosylmethionine synthetase: CYME_CMN227C.
3-Dehydroshikimate => 3,5-Dehydroshikimate. 3-Dehydroshikimate + NADP+ <=> 3,5-Dehydroshikimate + NADPH + H+ (R12885, EC 1.1.1.25). Catalysed by 3-dehydroquinate dehydratase / shikimate dehydrogenase: CYME_CMK269C.

## Compounds on the reference map, across all species
S-Adenosyl-L-methionine; Acetyl-CoA; Oxaloacetate; L-Aspartate; L-Methionine; Phosphoenolpyruvate; L-Tryptophan; L-Phenylalanine; L-Tyrosine; Malonyl-CoA; Anthranilate; Agmatine; p-Coumaroyl-CoA; Chorismate; Prephenate; Caffeoyl-CoA; Geranylgeranyl diphosphate; Feruloyl-CoA; trans-Cinnamate; trans,trans-Farnesyl diphosphate; Indole; Shikimate; Coniferyl alcohol; Squalene; Bergaptol; Xanthotoxol; (S)-2,3-Epoxysqualene; 1-O-Galloyl-beta-D-glucose; 3-(2-Hydroxyphenyl)propanoate; Gallate; Scopolin; Bergapten; Scopoletin; trans-2-Hydroxycinnamate; Xanthotoxin; Isopimpinellin; Dihydrocoumarin; 3-Dehydroshikimate; 5-Hydroxyxanthotoxin; Indoleglycerol phosphate; p-Coumaroylagmatine; Pentagalloylglucose; DIMBOA-glucoside; trans-beta-D-Glucosyl-2-hydroxycinnamate; Nicotianamine; (+)-Pinoresinol; cis-2-Hydroxycinnamate; cis-beta-D-Glucosyl-2-hydroxycinnamate; Coumarin; Zeaxanthin; Dronabinol; Cannabidiol; Gramine; Hordatine A; Hordatine B; Crocetin; Crocin; beta-Amyrin; Echinocystic acid; Ginsenoside Rg1; Quillaic acid; Angelicin; Esculetin; Fraxetin; Marmesin; Psoralen; Scoparone; Umbelliferone; Deoxypodophyllotoxin; Dihydroanhydropodorhizol; Lariciresinol; Matairesinol; Cannabidiolic acid; Podophyllotoxin; 3-Hydroxyindolin-2-one; Indolin-2-one; 2'-Deoxymugineic acid; 3''-Deamino-3''-oxonicotianamine; Mugineic acid; 3-Epihydroxymugineic acid; 3-Epihydroxy-2'-deoxymugineic acid; HBOA; DIBOA; DIBOA-glucoside; Picrocrocin; Safranal; Oleanolic acid; trans-Crocetin (beta-D-glucosyl) (beta-D-gentibiosyl) ester; TRIBOA-glucoside; Isoscopoletin; Osthenol; Demethylsuberosin; Secoisolariciresinol; Feruloylagmatine; (+)-Columbianetin; Crocetin dialdehyde; (3S)-3-Hydroxycyclocitral; Dammarenediol-II; beta-D-Glucosyl crocetin; Bis(beta-D-glucosyl) crocetin; beta-D-Gentiobiosyl crocetin; Cannabigerolate; 3,5,7-Trioxododecanoyl-CoA; 2,4-Dihydroxy-6-pentylbenzoate; (-)-Lariciresinol; (-)-Pinoresinol; (+)-Secoisolariciresinol; Ginsenoside Rb1; Protopanaxadiol; Protopanaxatriol; Ginsenoside Rd; Ginsenoside Rg3; Ginsenoside F2; Ginsenoside F1; beta-Citraurin; Bursehernin; (-)-5'-Demethylyatein; Pluviatolide; 6-Hydroxyferuloyl-CoA; 3-(Aminomethyl)indole; (1H-Indol-3-yl)-N-methylmethanamine; Delta9-Tetrahydrocannabinolate; Sideretin; 2,4-Dihydroxycinnamoyl-CoA; Ginsenoside C-K; (20S)-Ginsenoside Rh2; Ginsenoside Rh1; Bergamottin; Epoxybergamottin; 6',7'-Dihydroxybergamottin; 3,5-Dehydroshikimate; 5,8-Dihydroxypsoralen; 8-Hydroxybergapten; 6,7,8-Trihydroxycoumarin; Quillaic acid 3-O-beta-D-glucuronide; Quillaic acid 3-O-beta-D-galactosyl-1,2-beta-D-glucuronide; Quillaic acid 3-O-beta-D-xylosyl-1,3-(beta-D-galactosyl-1,2)-beta-D-glucuronide; Quillaic acid 3-O-alpha-L-rhamnosyl-1,3-(beta-D-galactosyl-1,2)-beta-D-glucuronide; Quillaic acid 3-O-beta-D-xylosyl-1,3-(beta-D-galactosyl-1,2)-beta-D-glucuronide-28-O-beta-D-fucoside; Quillaic acid 3-O-alpha-L-rhamnosyl-1,3-(beta-D-galactosyl-1,2)-beta-D-glucuronide-28-O-beta-D-fucoside; Quillaic acid 3-O-beta-D-xylosyl-1,3-(beta-D-galactosyl-1,2)-beta-D-glucuronide-28-O-alpha-L-rhamnosyl-1,2-beta-D-fucoside; Quillaic acid 3-O-alpha-L-rhamnosyl-1,3-(beta-D-galactosyl-1,2)-beta-D-glucuronide-28-O-alpha-L-rhamnosyl-1,2-beta-D-fucoside; Quillaic acid 3-O-beta-D-xylosyl-1,3-(beta-D-galactosyl-1,2)-beta-D-glucuronide-28-O-beta-D-xylosyl-1,4-alpha-L-rhamnosyl-1,2-beta-D-fucoside; Quillaic acid 3-O-alpha-L-rhamnosyl-1,3-(beta-D-galactosyl-1,2)-beta-D-glucuronide-28-O-beta-D-xylosyl-1,4-alpha-L-rhamnosyl-1,2-beta-D-fucoside; Quillaic acid 3-O-beta-D-xylosyl-1,3-(beta-D-galactosyl-1,2)-beta-D-glucuronide-28-O-beta-D-xylosyl-1,3-beta-D-xylosyl-1,4-alpha-L-rhamnosyl-1,2-beta-D-fucoside; Quillaic acid 3-O-alpha-L-rhamnosyl-1,3-(beta-D-galactosyl-1,2)-beta-D-glucuronide-28-O-beta-D-xylosyl-1,3-beta-D-xylosyl-1,4-alpha-L-rhamnosyl-1,2-beta-D-fucoside; Quillaic acid 3-O-beta-D-xylosyl-1,3-(beta-D-galactosyl-1,2)-beta-D-glucuronide-28-O-beta-D-apiosyl-1,3-beta-D-xylosyl-1,4-alpha-L-rhamnosyl-1,2-beta-D-fucoside; Quillaic acid 3-O-alpha-L-rhamnosyl-1,3-(beta-D-galactosyl-1,2)-beta-D-glucuronide-28-O-beta-D-apiosyl-1,3-beta-D-xylosyl-1,4-alpha-L-rhamnosyl-1,2-beta-D-fucoside; Quillaic acid 3-O-beta-D-xylosyl-1,3-(beta-D-galactosyl-1,2)-beta-D-glucuronide 28-O-beta-D-apiosyl-1,3-beta-D-xylosyl-1,4-(beta-D-glucosyl-1,3)-alpha-L-rhamnosyl-1,2-(alpha-L-rhamnosyl-1,3)-4-O-acetyl-beta-D-fucoside

## Related pathways
Glycolysis / Gluconeogenesis; Citrate cycle (TCA cycle); Cysteine and methionine metabolism; Phenylalanine, tyrosine and tryptophan biosynthesis; Terpenoid backbone biosynthesis; Phenylpropanoid biosynthesis
